MapMan bin: Protein homeostasis > ubiquitin-proteasome system > ubiquitin-fold protein conjugation > SUMO conjugation (sumoylation)
Species: Glycine max
Database: MapMan bin assignment (MapMan store resource 533)
Identifier: 19.2.2.2
Parent bin: Protein homeostasis > ubiquitin-proteasome system > ubiquitin-fold protein conjugation
Child terms with annotated genes: Protein homeostasis > ubiquitin-proteasome system > ubiquitin-fold protein conjugation > SUMO conjugation (sumoylation) > ubiquitin-fold protein (SUMO) (8); Protein homeostasis > ubiquitin-proteasome system > ubiquitin-fold protein conjugation > SUMO conjugation (sumoylation) > SUMO activating E1 heterodimer (4); Protein homeostasis > ubiquitin-proteasome system > ubiquitin-fold protein conjugation > SUMO conjugation (sumoylation) > SUMO conjugation E2 enzyme (SCE1) (4); Protein homeostasis > ubiquitin-proteasome system > ubiquitin-fold protein conjugation > SUMO conjugation (sumoylation) > SUMO E3 ligase activities (5); Protein homeostasis > ubiquitin-proteasome system > ubiquitin-fold protein conjugation > SUMO conjugation (sumoylation) > SUMO chain-forming-ligase E4 enzyme (PIAL) (2)

Protein homeostasis > ubiquitin-proteasome system > ubiquitin-fold protein conjugation > SUMO conjugation (sumoylation) > ubiquitin-fold protein (SUMO) (8):
- LOC100305708 (uncharacterized LOC100305708)
- LOC100306317 (uncharacterized LOC100306317)
- LOC100500241 (small ubiquitin-like modifier)
- LOC100500271 (ubiquitin-like protein)
- LOC100527121 (ubiquitin-like protein)
- LOC100792299 (small ubiquitin-related modifier 1)
- LOC100798517 (small ubiquitin-related modifier 2)
- LOC102666016 (small ubiquitin-related modifier 2)

Protein homeostasis > ubiquitin-proteasome system > ubiquitin-fold protein conjugation > SUMO conjugation (sumoylation) > SUMO activating E1 heterodimer (4):
LOC100779926, LOC100794304, LOC100807922, LOC100809607

Protein homeostasis > ubiquitin-proteasome system > ubiquitin-fold protein conjugation > SUMO conjugation (sumoylation) > SUMO conjugation E2 enzyme (SCE1) (4):
- LOC100305922 (uncharacterized LOC100305922)
- LOC100500268 (uncharacterized LOC100500268)
- LOC100793579 (SUMO-conjugating enzyme SCE1)
- LOC100803022 (SUMO-conjugating enzyme SCE1)

Protein homeostasis > ubiquitin-proteasome system > ubiquitin-fold protein conjugation > SUMO conjugation (sumoylation) > SUMO E3 ligase activities (5):
glyma.u020100, LOC100803144, LOC100804379, LOC100811996, SIZ1A

Protein homeostasis > ubiquitin-proteasome system > ubiquitin-fold protein conjugation > SUMO conjugation (sumoylation) > SUMO chain-forming-ligase E4 enzyme (PIAL) (2):
LOC100780539 LOC100784204
